L-histidine degradation into L-glutamate in Luteibacter rhizovicinus DSM 16549

Class: Amino-acid degradation. Proteins placed by automatic annotation (unreviewed entries).

Sub-pathway: N-formimidoyl-L-glutamate from L-histidine
Step 2 of 3: urocanate hydratase (EC 4.2.1.49). Genes: hutU (BJI69_12935, A0A1L3EUJ7)
  4-imidazolone-5-propanoate = trans-urocanate + H2O [RHEA:13101]
Step 3 of 3: imidazolonepropionase (EC 3.5.2.7). Genes: hutI (BJI69_15510, A0A1L3EVW6)
  4-imidazolone-5-propanoate + H2O = N-formimidoyl-L-glutamate [RHEA:23660]
